Lateral root development

Organism: Nicotiana attenuata
Source: Plant Reactome R-NAT-9030693; GO: lateral root development (GO:0048527)

Inferred computationally, by protein orthology, from the curated rice pathway; names of forms and residue numbers follow that pathway's proteins.

Part of: Root structure development
Child pathways:
- Lateral root initiation (followed by: Lateral root emergence)
- Lateral root emergence

Members (sub-pathways included) (8): A4A49_61546, ARF3_2, CYP19-4, IAA14, IAA16_1, IAA7, TIR1_1, TIR1_2